# Protein modification > lipidation > glycophosphatidylinositol (GPI) anchor addition > GPI transamidase complex > component GAA1

Organism: Lotus japonicus
Source: MapMan bin assignment (PLAZA 5.0)

Genes assigned to this bin (1):
- Lj2g0025454

Identifier: 18.3.4.2.5
Parent bin: Protein modification > lipidation > glycophosphatidylinositol (GPI) anchor addition > GPI transamidase complex
